Isomerases: racemases and epimerases (EC 5.1) in the metabolic network rhea_PUCGT of Puccinia graminis f. sp. tritici (strain CRL 75-36-700-3 / race SCCL) (Black stem rust fungus)

- NAD(P)H-hydrate epimerase: (6S)-NADHX <=> (6R)-NADHX [generic compartment 1]. Genes: PGTG_08653. EC 5.1.99.6
- NAD(P)H-hydrate epimerase: (6S)-NADPHX <=> (6R)-NADPHX [generic compartment 1]. Genes: PGTG_08653. EC 5.1.99.6
